Gut microbiome atlas model msp_0192: Aminoacyl-tRNA biosynthesis
Organism: unclassified Oscillospiraceae (metagenomic species pangenome msp_0192)
18 reactions.
The model file names no subsystems; reactions are grouped by the subsystem or pathway that their identifiers have in BiGG, VMH, KEGG or MetaCyc, so a group may be only a fragment of its pathway.

1. L-Tyrosine:tRNA(Tyr) ligase (AMP-forming), EC 6.1.1.1
   ATP + H+ + L-Tyrosine + tRNA(Tyr) → PPi + AMP + L-Tyrosyl-tRNA(Tyr)  (cytosol)

2. L-Alanine:tRNA(Ala) ligase (AMP-forming), EC 6.1.1.7
   ATP + L-Alanine + H+ + tRNA(Ala) → PPi + AMP + L-Alanyl-tRNA  (cytosol)

3. L-Arginine:tRNA(Arg) ligase (AMP-forming), EC 6.1.1.19
   ATP + L-Arginine + H+ + tRNA(Arg) → PPi + AMP + L-Arginyl-tRNA  (cytosol)

4. L-Asparagine:tRNA(Asn) ligase (AMP-forming), EC 6.1.1.22
   ATP + H+ + L-Asparagine + tRNA(Asn) → PPi + AMP + Asn-tRNA(Asn)  (cytosol)

5. L-Cysteine:tRNA(Cys) ligase (AMP-forming), EC 6.1.1.16
   ATP + H+ + L-Cysteine + tRNA(Cys) → PPi + AMP + L-Cysteinyl-tRNA(Cys)  (cytosol)

6. L-Glutamine:tRNA(Gln) ligase (AMP-forming), EC 6.1.1.18
   ATP + L-Glutamine + H+ + tRNA(Gln) → PPi + AMP + Gln-tRNA(Gln)  (cytosol)

7. Glycine:tRNA(Gly) ligase (AMP-forming), EC 6.1.1.14
   ATP + Glycine + H+ + tRNA(Gly) → PPi + AMP + Glycyl-tRNA(Gly)  (cytosol)

8. L-Histidine:tRNA(His) ligase (AMP-forming), EC 6.1.1.21
   ATP + H+ + L-Histidine + tRNA(His) → PPi + AMP + L-Histidyl-tRNA(His)  (cytosol)

9. L-Isoleucine:tRNA(Ile) ligase (AMP-forming), EC 6.1.1.5
   ATP + H+ + L-Isoleucine + tRNA(Ile) → PPi + AMP + L-Isoleucyl-tRNA(Ile)  (cytosol)

10. L-Leucine:tRNA(Leu) ligase (AMP-forming), EC 6.1.1.4
   ATP + H+ + L-Leucine + tRNA(Leu) → PPi + AMP + L-Leucyl-tRNA  (cytosol)

11. L-Methionine:tRNAMet ligase (AMP-forming), EC 6.1.1.10
   ATP + L-Methionine + H+ + tRNA(Met) → PPi + AMP + L-Methionyl-tRNA  (cytosol)

12. L-Phenylalanine:tRNA(Ala) ligase (AMP-forming), EC 6.1.1.20
   ATP + L-Phenylalanine + H+ + tRNA(Phe) → PPi + AMP + L-Phenylalanyl-tRNA(Phe)  (cytosol)

13. L-Proline:tRNA(Pro) ligase (AMP-forming), EC 6.1.1.15
   ATP + H+ + L-Proline + tRNA(Pro) → PPi + AMP + L-Prolyl-tRNA(Pro)  (cytosol)

14. L-Serine:tRNA(Ser) ligase (AMP-forming), EC 6.1.1.11
   ATP + L-Serine + tRNA(Ser) → PPi + AMP + L-Seryl-tRNA(Ser)  (cytosol)

15. L-Threonine:tRNA(Thr) ligase (AMP-forming), EC 6.1.1.3
   ATP + L-Threonine + tRNA(Thr) → PPi + AMP + L-Threonyl-tRNA(Thr)  (cytosol)

16. L-Tryptophan -tRNA(Trp) ligase (AMP-forming), EC 6.1.1.2
   ATP + L-Tryptophan + H+ + tRNA(Trp) → PPi + AMP + L-Tryptophanyl-tRNA(Trp)  (cytosol)

17. L-Valine:tRNAVal ligase (AMP-forming), EC 6.1.1.9
   ATP + H+ + L-Valine + tRNA(Val) → PPi + AMP + L-Valyl-tRNA(Val)  (cytosol)

18. L-Aspartate:tRNA(Asp) ligase (AMP-forming), EC 6.1.1.12, 6.1.1.23
   ATP + L-Aspartate + H+ + tRNA(Asp) → PPi + AMP + L-Aspartyl-tRNA(Asp)  (cytosol)